Organism: Meridianimarinicoccus aquatilis. Proteins placed by automatic annotation (unreviewed entries).

Member: fructose-bisphosphate aldolase (EC 4.1.2.13). Genes: E2L05_16560 (A0A4R6AT29)
  beta-D-fructose 1,6-bisphosphate = D-glyceraldehyde 3-phosphate + dihydroxyacetone phosphate [RHEA:14729]
Other members. Genes: E2L05_11645 (A0A4R6AW74)

Pathway: Calvin cycle (carbohydrate biosynthesis) in Meridianimarinicoccus aquatilis.
